Organism: Oryza sativa ssp. japonica
Source: MapMan bin assignment (PLAZA 5.0)

Genes assigned to this bin (2):
- LOC4324480 (2-oxoglutarate and iron-dependent oxygenase domain-containing protein CP2)
- PEG1

MapMan bin: Chromatin organisation > post-translational histone modification > histone lysine methylation > class-I histone methyltransferase activities > PRC2 histone methylation complex > associated protein factors > histone H3 demethylase (ICU11/CP)
Identifier: 12.3.3.2.1.2.7
Parent bin: Chromatin organisation > post-translational histone modification > histone lysine methylation > class-I histone methyltransferase activities > PRC2 histone methylation complex > associated protein factors
